TRNA-queuosine biosynthesis in Roseibium aggregatum

Class: tRNA modification. Proteins placed by automatic annotation (unreviewed entries).

Member: preQ1 synthase (EC 1.7.1.13). Genes: queF (LAL4801_04615, A0A0M6Y8Z9)
  7-aminomethyl-7-carbaguanine + 2 NADP(+) = 7-cyano-7-carbaguanine + 2 NADPH + 3 H(+) [RHEA:13409]
Member: tRNA-guanosine(34) preQ1 transglycosylase (EC 2.4.2.29). Genes: tgt (LAL4801_00702, A0A0M6XZ51)
  7-aminomethyl-7-carbaguanine + guanosine(34) in tRNA = 7-aminomethyl-7-carbaguanosine(34) in tRNA + guanine [RHEA:24104]
Member: S-adenosylmethionine:tRNA ribosyltransferase-isomerase (EC 2.4.99.17). Genes: queA (LAL4801_00701, A0A0M6XWQ6)
  7-aminomethyl-7-carbaguanosine(34) in tRNA + S-adenosyl-L-methionine = epoxyqueuosine(34) in tRNA + adenine + L-methionine + 2 H(+) [RHEA:32155]
Member: epoxyqueuosine reductase (EC 1.17.99.6). Genes: queG (LAL4801_03741, A0A0M6Y5C9)
  epoxyqueuosine(34) in tRNA + AH2 = queuosine(34) in tRNA + A + H2O [RHEA:32159]
